Isopentenyl diphosphate biosynthesis via DXP pathway in Microbacterium pseudoresistens

Class: Isoprenoid biosynthesis. Proteins placed by automatic annotation (unreviewed entries).

Sub-pathway: isopentenyl diphosphate from 1-deoxy-D-xylulose 5-phosphate
Step 1 of 6: 1-deoxy-D-xylulose-5-phosphate reductoisomerase (EC 1.1.1.267). Genes: dxr (BKA02_002133, A0A7Y9EW63)
  2-C-methyl-D-erythritol 4-phosphate + NADP(+) = 1-deoxy-D-xylulose 5-phosphate + NADPH + H(+) [RHEA:13717]
Step 3 of 6: 4-(cytidine 5'-diphospho)-2-C-methyl-D-erythritol kinase (EC 2.7.1.148). Genes: ispE (BKA02_000223, A0A7Y9JM59)
  4-CDP-2-C-methyl-D-erythritol + ATP = 4-CDP-2-C-methyl-D-erythritol 2-phosphate + ADP + H(+) [RHEA:18437]
Step 4 of 6: 2-C-methyl-D-erythritol 2,4-cyclodiphosphate synthase (EC 4.6.1.12); 2-C-methyl-D-erythritol 4-phosphate cytidylyltransferase (EC 2.7.7.60). Genes: ispDF (BKA02_001848, A0A7Y9EVM2)
  4-CDP-2-C-methyl-D-erythritol 2-phosphate = 2-C-methyl-D-erythritol 2,4-cyclic diphosphate + CMP [RHEA:23864]
  2-C-methyl-D-erythritol 4-phosphate + CTP + H(+) = 4-CDP-2-C-methyl-D-erythritol + diphosphate [RHEA:13429]
Step 5 of 6: (E)-4-hydroxy-3-methylbut-2-enyl-diphosphate synthase (flavodoxin) (EC 1.17.7.3). Genes: ispG (BKA02_002136, A0A7Y9EWG5)
  (2E)-4-hydroxy-3-methylbut-2-enyl diphosphate + oxidized [flavodoxin] + H2O + 2 H(+) = 2-C-methyl-D-erythritol 2,4-cyclic diphosphate + reduced [flavodoxin] [RHEA:43604]
Step 6 of 6: 4-hydroxy-3-methylbut-2-enyl diphosphate reductase (EC 1.17.7.4). Genes: ispH (BKA02_000135, A0A7Y9JL72)
  dimethylallyl diphosphate + 2 oxidized [2Fe-2S]-[ferredoxin] + H2O = (2E)-4-hydroxy-3-methylbut-2-enyl diphosphate + 2 reduced [2Fe-2S]-[ferredoxin] + 2 H(+) [RHEA:24825]
  isopentenyl diphosphate + 2 oxidized [2Fe-2S]-[ferredoxin] + H2O = (2E)-4-hydroxy-3-methylbut-2-enyl diphosphate + 2 reduced [2Fe-2S]-[ferredoxin] + 2 H(+) [RHEA:24488]
